EMBL GEMs Acinetobacter brisouii CIP 110357: Energy Metabolism
Organism: Acinetobacter brisouii CIP 110357
3 reactions and 2 genes.
The model file names no subsystems; reactions are grouped by the subsystem or pathway that their identifiers have in BiGG, VMH, KEGG or MetaCyc, so a group may be only a fragment of its pathway.

1. Quinon:iron(III) oxidoreductase (FERIRDe)
   2 Fe3+ [extracellular space] + Ubiquinol [cytosol] -> 2 Fe2+ [extracellular space] + 2 H+ [extracellular space] + Ubiquinone [cytosol]

2. NADH dehydrogenase (NADHDH)
   3 H+ [cytosol] + NADH [cytosol] + Ubiquinone [cytosol] -> NAD+ [cytosol] + 2 H+ [extracellular space] + Ubiquinol [cytosol]
   Genes: P255_RS08900 [WP_004900170_1]

3. Succinate dehydrogenase cytochrome b (SUCD3)
   FADH2 + Ubiquinone -> FAD + Ubiquinol  (cytosol)
   Genes: P255_RS13960 [WP_004898341_1]